Sulfur metabolism in Adineta ricciae

Class: Energy metabolism. Proteins placed by automatic annotation (unreviewed entries).

Member: nitrate reductase [NAD(P)H] (EC 1.7.1.2); nitrate reductase (NADPH) (EC 1.7.1.3). Genes: XAT740_LOCUS6360 (A0A814VY45), XAT740_LOCUS28993 (A0A815AT29)
  nitrite + NADP(+) + H2O = nitrate + NADPH + H(+) [RHEA:19061]
Other members. Genes: XAT740_LOCUS31291 (A0A815CKT7), XAT740_LOCUS18581 (A0A815NLE5)
